Sucrose metabolism in Trichococcus shcherbakoviae subsp. psychrophilus

Class: Glycan biosynthesis. Proteins placed by automatic annotation (unreviewed entries).

Other members. Genes: FHK04_14365 (A0A5C5E4D0), FHK04_10065 (A0A5C5E7Q3), FHK04_09900 (A0A5C5E8G1)
